Nucleotide Salvage Pathway in Janibacter hoylei PVAS 1
Subsystem of EMBL GEMs Janibacter hoylei PVAS 1, a genome-scale metabolic model of Janibacter hoylei PVAS 1. It holds 80 reactions and 37 genes.
The model file names no subsystems; reactions are grouped by the subsystem or pathway that their identifiers have in BiGG, VMH, KEGG or MetaCyc, so a group may be only a fragment of its pathway.

1. Adenosine deaminase, EC 3.5.4.4
   Adenosine + H+ + H2O => Inosine + Ammonium  (cytosol)
   Genes: WP_007927349.1

2. Insosine kinase, EC 2.7.1.73
   ATP + Inosine => ADP + H+ + IMP  (cytosol)

3. Purine-nucleoside phosphorylase (Inosine), EC 2.4.2.15
   Inosine + Phosphate <=> Hypoxanthine + Alpha-D-Ribose 1-phosphate  (cytosol)
   Genes: WP_007927356.1

4. Hypoxanthine dehydrogenase, EC 1.17.1.4
   H2O + Hypoxanthine + Nicotinamide adenine dinucleotide => H+ + Nicotinamide adenine dinucleotide - reduced + Xanthine  (cytosol)
   Genes: WP_007924773.1 or WP_007925188.1

5. Purine-nucleoside phosphorylase (Xanthosine), EC 2.4.2.1
   Phosphate + Xanthosine <=> Alpha-D-Ribose 1-phosphate + Xanthine  (cytosol)
   Genes: WP_007927356.1

6. Purine-nucleoside phosphorylase (Adenosine), EC 2.4.2.1
   Adenosine + Phosphate <=> Adenine + Alpha-D-Ribose 1-phosphate  (cytosol)
   Genes: WP_007927356.1

7. Adenine phosphoribosyltransferase, EC 2.4.2.8
   Adenine + 5-Phospho-alpha-D-ribose 1-diphosphate => AMP + Diphosphate  (cytosol)
   Genes: WP_007927056.1

8. Purine-nucleoside phosphorylase (Deoxyadenosine), EC 2.4.2.1
   Deoxyadenosine + Phosphate <=> 2-Deoxy-D-ribose 1-phosphate + Adenine  (cytosol)
   Genes: WP_007927356.1

9. Deoxyuridine phosphorylase, EC 2.4.2.4
   Deoxyuridine + Phosphate <=> 2-Deoxy-D-ribose 1-phosphate + Uracil  (cytosol)

10. Purine-nucleoside phosphorylase (Deoxyguanosine), EC 2.4.2.4
   Deoxyguanosine + Phosphate <=> 2-Deoxy-D-ribose 1-phosphate + Guanine  (cytosol)
   Genes: WP_007927356.1

11. Purine-nucleoside phosphorylase (Deoxyinosine), EC 2.4.2.4
   Deoxyinosine + Phosphate <=> 2-Deoxy-D-ribose 1-phosphate + Hypoxanthine  (cytosol)
   Genes: WP_007927356.1

12. Guanine phosphoribosyltransferase, EC 2.4.2.8
   Guanine + 5-Phospho-alpha-D-ribose 1-diphosphate => GMP + Diphosphate  (cytosol)
   Genes: WP_007927056.1

13. Guanylate kinase (GMP:ATP), EC 2.7.4.8
   ATP + GMP <=> ADP + GDP  (cytosol)
   Genes: WP_007928297.1

14. Purine-nucleoside phosphorylase (Guanosine), EC 2.4.2.15
   Guanosine + Phosphate <=> Guanine + Alpha-D-Ribose 1-phosphate  (cytosol)
   Genes: WP_007927356.1

15. Uracil phosphoribosyltransferase, EC 2.4.2.9
   5-Phospho-alpha-D-ribose 1-diphosphate + Uracil => Diphosphate + UMP  (cytosol)
   Genes: WP_007927698.1 or WP_051988019.1

16. UMP kinase, EC 2.7.4.4
   ATP + UMP <=> ADP + UDP  (cytosol)
   Genes: WP_007927081.1 or WP_007927466.1

17. Xanthine dehydrogenase, EC 1.17.1.4
   H2O + Nicotinamide adenine dinucleotide + Xanthine => H+ + Nicotinamide adenine dinucleotide - reduced + Urate  (cytosol)
   Genes: WP_007924773.1 or WP_007925188.1 or WP_040881319.1

18. Adenylate kinase, EC 2.7.4.3
   AMP + ATP <=> 2 ADP  (cytosol)
   Genes: WP_007924738.1

19. Adentylate kinase (GTP), EC 2.7.4.4
   AMP + GTP <=> ADP + GDP  (cytosol)
   Genes: WP_007924738.1

20. Adenosine kinase, EC 2.7.1.74
   Adenosine + ATP => ADP + AMP + H+  (cytosol)
   Genes: WP_007924738.1 or WP_007929121.1

21. Ap4A synthetase, EC 2.7.7
   2 ATP + H+ => P1,P4-Bis(5'-adenosyl) tetraphosphate + Diphosphate  (cytosol)
   Genes: WP_007924180.1

22. Ap4A hydrolase, EC 3.6.1.41
   P1,P4-Bis(5'-adenosyl) tetraphosphate + H2O => 2 ADP + 2 H+  (cytosol)

23. ATP amine hydrolysis (spontaneous), EC 3.5.4.18
   ATP + H+ + H2O => ITP + Ammonium  (cytosol)
   Genes: none (spontaneous)

24. Adentylate kinase (ITP)
   AMP + ITP <=> ADP + IDP  (cytosol)
   Genes: WP_007924738.1

25. Nucleoside-triphosphatase (ITP), EC 3.6.1.5
   H2O + ITP => H+ + IDP + Phosphate  (cytosol)
   Genes: WP_007928562.1

26. Nucleoside triphosphate pyrophosphorylase (itp), EC 3.6.1.8
   H2O + ITP => H+ + IMP + Diphosphate  (cytosol)
   Genes: WP_007928210.1 or WP_040880461.1

27. Cytosine deaminase, EC 3.5.4.1
   Cytosine + H+ + H2O => Ammonium + Uracil  (cytosol)
   Genes: WP_007927697.1

28. Cytidine deaminase, EC 3.5.4.5
   Cytidine + H+ + H2O => Ammonium + Uridine  (cytosol)
   Genes: WP_007924502.1

29. Uridine kinase  ATPUridine, EC 2.7.1.48
   ATP + Uridine => ADP + H+ + UMP  (cytosol)
   Genes: WP_007927354.1

30. Uridine kinase (GTP:Uridine), EC 2.7.1.48
   GTP + Uridine => GDP + H+ + UMP  (cytosol)
   Genes: WP_007927354.1

31. Cytidine kinase (GTP), EC 2.7.1.48
   Cytidine + GTP => CMP + GDP + H+  (cytosol)
   Genes: WP_007927354.1

32. Cytidylate kinase (CMP), EC 2.7.4.25
   ATP + CMP <=> ADP + CDP  (cytosol)
   Genes: WP_007927081.1

33. Nucleoside-diphosphate kinase (ATP:CDP), EC 2.7.4.6
   ATP + CDP <=> ADP + CTP  (cytosol)
   Genes: WP_007926078.1

34. Nucleoside-triphosphatase (CTP), EC 3.6.1.5
   CTP + H2O => CDP + H+ + Phosphate  (cytosol)
   Genes: WP_007928562.1

35. Ribonucleoside-diphosphate reductase (CDP), EC 1.17.4.1
   CDP + Reduced thioredoxin => DCDP + H2O + Oxidized thioredoxin  (cytosol)
   Genes: WP_007924624.1 or WP_007925395.1

36. Cytidylate kinase (dCMP), EC 2.7.4.25
   ATP + DCMP <=> ADP + DCDP  (cytosol)
   Genes: WP_007927081.1

37. Nucleoside-diphosphate kinase (ATP:dCDP), EC 2.7.4.6
   ATP + DCDP <=> ADP + DCTP  (cytosol)
   Genes: WP_007926078.1

38. DCTP deaminase, EC 3.5.4.13
   DCTP + H+ + H2O => DUTP + Ammonium  (cytosol)
   Genes: WP_007923792.1 or WP_007927766.1

39. DUTP diphosphatase, EC 3.6.1.23
   DUTP + H2O => DUMP + H+ + Diphosphate  (cytosol)
   Genes: WP_007924411.1 or WP_007925472.1 or WP_040880461.1

40. Thymidylate synthase, EC 2.1.1.45
   DUMP + 5,10-Methylenetetrahydrofolate => 7,8-Dihydrofolate + DTMP  (cytosol)
   Genes: WP_007926111.1

41. DTMP kinase, EC 2.7.4.9
   ATP + DTMP <=> ADP + DTDP  (cytosol)
   Genes: WP_007929676.1

42. Nucleoside-diphosphate kinase (ATP:dTDP), EC 2.7.4.6
   ATP + DTDP <=> ADP + DTTP  (cytosol)
   Genes: WP_007926078.1

43. Nucleoside triphosphate pyrophosphorylase (dttp), EC 3.6.1.19
   DTTP + H2O => DTMP + H+ + Diphosphate  (cytosol)
   Genes: WP_007924411.1 or WP_040880461.1

44. Nucleoside-diphosphate kinase (ATP:dUDP), EC 2.7.4.6
   ATP + DUDP <=> ADP + DUTP  (cytosol)
   Genes: WP_007926078.1

45. Nucleoside triphosphate pyrophosphorylase (dctp), EC 3.6.1.65
   DCTP + H2O => DCMP + H+ + Diphosphate  (cytosol)
   Genes: WP_007923822.1 or WP_007924411.1 or WP_007927292.1 or WP_040880461.1 or WP_083853733.1

46. Nucleoside triphosphate pyrophosphorylase (ctp), EC 3.6.1.8
   CTP + H2O => CMP + H+ + Diphosphate  (cytosol)
   Genes: WP_007923822.1 or WP_007927292.1 or WP_040880461.1 or WP_083853733.1

47. Deoxyuridine kinase (ATP:Deoxyuridine), EC 2.7.1.21
   ATP + Deoxyuridine => ADP + DUMP + H+  (cytosol)
   Genes: WP_007925484.1

48. GTP diphosphohydrolase, EC 3.6.1.5
   GTP + 2 H2O => GMP + 2 H+ + 2 Phosphate  (cytosol)
   Genes: WP_007927058.1

49. GTP amine hydrolysis (spontaneous)
   GTP + H+ + H2O => Ammonium + XTP  (cytosol)
   Genes: none (spontaneous)

50. Nucleoside triphosphate pyrophosphorylase (xtp), EC 3.6.1.66
   H2O + XTP => H+ + Diphosphate + Xanthosine 5'-phosphate  (cytosol)
   Genes: WP_007928210.1

51. Nucleoside-diphosphate kinase (ATP:GDP), EC 2.7.4.6
   ATP + GDP <=> ADP + GTP  (cytosol)
   Genes: WP_007926078.1

52. Nucleoside-diphosphate kinase (ATP:UDP), EC 2.7.4.6
   ATP + UDP <=> ADP + UTP  (cytosol)
   Genes: WP_007926078.1

53. Nucleoside triphosphate pyrophosphorylase (utp), EC 3.6.1.8
   H2O + UTP => H+ + Diphosphate + UMP  (cytosol)
   Genes: WP_040880461.1

54. Nicotinate-nucleotide adenylyltransferase, EC 2.7.7.18
   ATP + H+ + Nicotinate D-ribonucleotide <=> Deamino-NAD+ + Diphosphate  (cytosol)
   Genes: WP_007925418.1

55. 5'-nucleotidase (XMP), EC 3.1.3.5
   H2O + Xanthosine 5'-phosphate => Phosphate + Xanthosine  (periplasm)
   Genes: WP_007926894.1

56. 5'-nucleotidase (UMP), EC 3.1.3.5
   H2O + UMP => Phosphate + Uridine  (periplasm)
   Genes: WP_007926894.1

57. 5'-nucleotidase (dCMP), EC 3.1.3.89
   DCMP + H2O => Deoxycytidine + Phosphate  (periplasm)
   Genes: WP_007926894.1

58. 5'-nucleotidase (CMP), EC 3.1.3.91
   CMP + H2O => Cytidine + Phosphate  (periplasm)
   Genes: WP_007926894.1

59. 5'-nucleotidase (dTMP), EC 3.1.3.89
   DTMP + H2O => Phosphate + Thymidine  (periplasm)
   Genes: WP_007926894.1

60. 5'-nucleotidase (dAMP), EC 3.1.3.89
   DAMP + H2O => Deoxyadenosine + Phosphate  (periplasm)
   Genes: WP_007926894.1

61. 5'-nucleotidase (dGMP), EC 3.1.3.89
   DGMP + H2O => Deoxyguanosine + Phosphate  (periplasm)
   Genes: WP_007926894.1

62. 5'-nucleotidase (GMP), EC 3.1.3.5
   GMP + H2O => Guanosine + Phosphate  (periplasm)
   Genes: WP_007926894.1

63. Nucleoside-triphosphatase (GTP), EC 3.6.5.6
   GTP + H2O => GDP + H+ + Phosphate  (cytosol)
   Genes: WP_007928562.1

64. Nucleoside triphosphate pyrophosphorylase (gtp), EC 3.6.1.8
   GTP + H2O => GMP + H+ + Diphosphate  (cytosol)
   Genes: WP_007923822.1 or WP_040880461.1

65. Nucleoside triphosphate pyrophosphorylase (atp), EC 3.6.1.8
   ATP + H2O => AMP + H+ + Diphosphate  (cytosol)
   Genes: WP_040880461.1

66. Nucleoside triphosphate tripolyhydrolase
   GTP + H2O => Guanosine + Inorganic triphosphate  (cytosol)
   Genes: WP_007926339.1

67. Ribonucleoside-diphosphate reductase (ADP), EC 1.17.4.1
   ADP + Reduced thioredoxin => DADP + H2O + Oxidized thioredoxin  (cytosol)
   Genes: WP_007924624.1 or WP_007925395.1

68. Deoxyadenylate kinase, EC 2.7.4.3
   ATP + DAMP <=> ADP + DADP  (cytosol)
   Genes: WP_007924738.1

69. Nucleoside-diphosphate kinase (ATP:dADP), EC 2.7.4.6
   ATP + DADP <=> ADP + DATP  (cytosol)
   Genes: WP_007926078.1

70. DATP amine hydrolysis (spontaneous)
   DATP + H+ + H2O => DITP + Ammonium  (cytosol)
   Genes: none (spontaneous)

71. Nucleoside triphosphate pyrophosphorylase (ditp), EC 3.6.1.66
   DITP + H2O => DIMP + H+ + Diphosphate  (cytosol)
   Genes: WP_007928210.1 or WP_040880461.1

72. 5'-nucleotidase (dIMP)
   DIMP + H2O => Deoxyinosine + Phosphate  (cytosol)

73. Nucleoside triphosphate pyrophosphorylase (datp), EC 3.6.1.19
   DATP + H2O => DAMP + H+ + Diphosphate  (cytosol)
   Genes: WP_040880461.1

74. Ribonucleoside-diphosphate reductase (GDP), EC 1.17.4.1
   GDP + Reduced thioredoxin => DGDP + H2O + Oxidized thioredoxin  (cytosol)
   Genes: WP_007924624.1 or WP_007925395.1

75. Deoxyguanylate kinase (dGMP:ATP), EC 2.7.4.8
   ATP + DGMP <=> ADP + DGDP  (cytosol)
   Genes: WP_007928297.1

76. Nucleoside-diphosphate kinase (ATP:dGDP), EC 2.7.4.6
   ATP + DGDP <=> ADP + DGTP  (cytosol)
   Genes: WP_007926078.1

77. Nucleoside triphosphate pyrophosphorylase (dgtp), EC 3.6.1.19
   DGTP + H2O => DGMP + H+ + Diphosphate  (cytosol)
   Genes: WP_007923822.1 or WP_040880461.1

78. Nucleoside triphosphate tripolyhydrolase, EC 3.1.5.1
   DGTP + H2O => Deoxyguanosine + Inorganic triphosphate  (cytosol)
   Genes: WP_007926339.1

79. Ribonucleoside-diphosphate reductase (UDP), EC 1.17.4.1
   Reduced thioredoxin + UDP => DUDP + H2O + Oxidized thioredoxin  (cytosol)
   Genes: WP_007924624.1 or WP_007925395.1

80. Thymidine kinase (ATP:thymidine), EC 2.7.1.21
   ATP + Thymidine => ADP + DTMP + H+  (cytosol)
   Genes: WP_007925484.1

Genes: WP_007927349.1, WP_007924738.1, WP_007929121.1, WP_007927056.1, WP_007924180.1, WP_007927697.1, WP_007924502.1, WP_007927354.1, WP_007927081.1, WP_007923792.1, WP_007927766.1, WP_007928297.1, WP_007929676.1, WP_007925484.1, WP_007924411.1, WP_007925472.1, WP_040880461.1, WP_007927058.1, WP_007924773.1, WP_007925188.1, WP_007926078.1, WP_007925418.1, WP_007926894.1, WP_007928562.1, WP_007923822.1, WP_007928210.1, WP_007927292.1, WP_083853733.1, WP_007926339.1, WP_007927356.1, WP_007924624.1, WP_007925395.1, WP_007926111.1, WP_007927466.1, WP_007927698.1, WP_051988019.1, WP_040881319.1